EMBL GEMs Lutibacter maritimus DSM 24450: Xylan Metabolism
Organism: Lutibacter maritimus DSM 24450
6 reactions and 3 genes.
The model file names no subsystems; reactions are grouped by the subsystem or pathway that their identifiers have in BiGG, VMH, KEGG or MetaCyc, so a group may be only a fragment of its pathway.

1. Alpha-glucuronidase, de-branching xylan (GLCURS1)
   H2O + Xylan (4 backbone units, 1 glcur side chain) ⇌ D-Glucuronate + Xylotetraose  (cytosol)

2. Exo-xylosidase (XYLOS1)
   3 H2O + Xylotetraose ⇌ 4 D-Xylose  (cytosol)
   Genes: WP_090224634.1 or WP_090227739.1

3. Exo-xylosidase (XYLOS2)
   2 H2O + Xylotriose ⇌ 3 D-Xylose  (cytosol)
   Genes: WP_090224634.1 or WP_090227739.1

4. Exo-xylosidase (XYLOS3)
   H2O + Xylobiose ⇌ 2 D-Xylose  (cytosol)
   Genes: WP_090224634.1 or WP_090227739.1

5. Xylanase (endo-acting) (extracellular) (XYL2e)
   H2O + Xylan (12 backbone units, 3 glcur side chain) → Xylan (4 backbone units, 1 glcur side chain) + Xylan (8 backbone units, 2 glcur side chain)  (extracellular space)
   Genes: WP_090226866.1

6. Xylanase (endo-acting) (extracellular) (XYLe)
   H2O + Xylan (8 backbone units, 2 glcur side chain) → 2 Xylan (4 backbone units, 1 glcur side chain)  (extracellular space)
   Genes: WP_090226866.1